A KEGG organism pathway
Organism: Phreatobacter aquaticus (Prokaryotes > Bacteria > Alphaproteobacteria > Phreatobacter)
The steps and any description are KEGG's general ones. This genome's genes are matched to them by orthology.
Only part of this genome's gene assignments is listed here.

Reactions:
  Propanoyl-CoA <=> Propenoyl-CoA. Electron-transferring flavoprotein + Propanoyl-CoA <=> Reduced electron-transferring flavoprotein + Propenoyl-CoA (R04432, EC 1.3.8.1). Catalysed by butyryl-CoA dehydrogenase: E8L99_08330, E8L99_11430.
  Propenoyl-CoA <=> 3-Hydroxypropionyl-CoA. 3-Hydroxypropionyl-CoA <=> Propenoyl-CoA + H2O (R03045, EC 4.2.1.17). Catalysed by enoyl-CoA hydratase: E8L99_06190, E8L99_08555; 3-hydroxyacyl-CoA dehydrogenase / enoyl-CoA hydratase / 3-hydroxybutyryl-CoA epimerase: E8L99_08200.
  3-Oxopropanoate => Acetyl-CoA. 3-Oxopropanoate + CoA + NAD+ <=> Acetyl-CoA + CO2 + NADH + H+ (R00705, EC 1.2.1.18, 1.2.1.27). Catalysed by malonate-semialdehyde dehydrogenase (acetylating) / methylmalonate-semialdehyde dehydrogenase: E8L99_02825.
  3-Oxopropanoate => Acetyl-CoA. 3-Oxopropanoate + CoA + NADP+ <=> Acetyl-CoA + CO2 + NADPH + H+ (R00706, EC 1.2.1.18). Catalysed by malonate-semialdehyde dehydrogenase (acetylating) / methylmalonate-semialdehyde dehydrogenase: E8L99_02825.
  3-Oxopropanoate <=> beta-Alanine. L-Alanine + 3-Oxopropanoate <=> Pyruvate + beta-Alanine (R00907, EC 2.6.1.18). Catalysed by beta-alanine--pyruvate transaminase: E8L99_04875.
  beta-Alanine => Pantothenate. ATP + (R)-Pantoate + beta-Alanine <=> AMP + Diphosphate + Pantothenate (R02473, EC 6.3.2.1). Catalysed by pantoate--beta-alanine ligase: E8L99_19160.
  Malonyl-CoA => Acetyl-CoA. Malonyl-CoA <=> Acetyl-CoA + CO2 (R00233, EC 4.1.1.9). Catalysed by malonyl-CoA decarboxylase: E8L99_06195.
  5,6-Dihydrouracil <=> 3-Ureidopropionate. 5,6-Dihydrouracil + H2O <=> 3-Ureidopropionate (R02269, EC 3.5.2.2). Catalysed by dihydropyrimidinase: hydA (E8L99_00340), hydA (E8L99_08870), hydA (E8L99_09240), hydA (E8L99_17130).
  3-Ureidopropionate <=> beta-Alanine. 3-Ureidopropionate + H2O <=> beta-Alanine + CO2 + Ammonia (R00905, EC 3.5.1.6). Catalysed by beta-ureidopropionase / N-carbamoyl-L-amino-acid hydrolase: E8L99_02450, E8L99_04900, E8L99_06040.
  3-Aminopropanal => beta-Alanine. 3-Aminopropanal + NAD+ + H2O <=> beta-Alanine + NADH + H+ (R00904, EC 1.2.1.3). Catalysed by aldehyde dehydrogenase (NAD+): E8L99_14750, E8L99_22400.
  4-Aminobutyraldehyde => 4-Aminobutanoate. 4-Aminobutyraldehyde + NAD+ + H2O <=> 4-Aminobutanoate + NADH + H+ (R02549, EC 1.2.1.3). Catalysed by aldehyde dehydrogenase (NAD+): E8L99_14750, E8L99_22400.
  1,3-Diaminopropane => 3-Aminopropanal. 1,3-Diaminopropane + Oxygen + H2O <=> 3-Aminopropanal + Ammonia + Hydrogen peroxide (R03139, EC 1.4.3.21). Catalysed by primary-amine oxidase: E8L99_01560.

The pathway described above: beta-Alanine metabolism - Phreatobacter aquaticus
KEGG pathway paqt00410
Class: Metabolism > Metabolism of other amino acids
